MapMan bin: Carbohydrate metabolism > oxidative pentose phosphate pathway
Species: Anthoceros agrestis
Database: MapMan bin assignment (PLAZA 5.0)
Identifier: 3.9
Parent bin: Carbohydrate metabolism
Child terms with annotated genes: Carbohydrate metabolism > oxidative pentose phosphate pathway > oxidative phase (8); Carbohydrate metabolism > oxidative pentose phosphate pathway > non-oxidative phase (6)

Carbohydrate metabolism > oxidative pentose phosphate pathway > oxidative phase (8):
- AagrBONN_evm.TU.Sc2ySwM_344.5494
- AagrBONN_evm.TU.Sc2ySwM_117.145
- AagrBONN_evm.TU.Sc2ySwM_117.1387
- AagrBONN_evm.TU.Sc2ySwM_368.2225
- AagrBONN_evm.TU.Sc2ySwM_117.269
- AagrBONN_evm.TU.Sc2ySwM_117.1631
- AagrBONN_evm.TU.Sc2ySwM_362.2695
- AagrBONN_evm.TU.Sc2ySwM_362.2278

Carbohydrate metabolism > oxidative pentose phosphate pathway > non-oxidative phase (6):
AagrBONN_evm.TU.Sc2ySwM_117.3393, AagrBONN_evm.TU.Sc2ySwM_228.2334, AagrBONN_evm.TU.Sc2ySwM_228.4077, AagrBONN_evm.TU.Sc2ySwM_228.5141, AagrBONN_evm.TU.Sc2ySwM_344.193, AagrBONN_evm.TU.Sc2ySwM_362.2864
